One subsystem of EMBL GEMs Gimesia maris DSM 8797, a genome-scale metabolic model of Gimesia maris DSM 8797: 44 reactions and 42 genes.
The model file names no subsystems; reactions are grouped by the subsystem or pathway that their identifiers have in BiGG, VMH, KEGG or MetaCyc, so a group may be only a fragment of its pathway.

1. 2 Phosphoglycolate transport inout via proton symport
   H+ [extracellular space] + 2-Phosphoglycolate [extracellular space] ⇌ 2-Phosphoglycolate [cytosol] + H+ [cytosol]

2. Agmatine/putrescine antiporter (periplasm)
   Putrescine [cytosol] + Agmatine [periplasm] ⇌ Agmatine [cytosol] + Putrescine [periplasm]

3. Choline sulfate transport in via ABC system
   ATP [cytosol] + H2O [cytosol] + Choline sulfate [extracellular space] → ADP [cytosol] + H+ [cytosol] + Phosphate [cytosol] + Choline sulfate [cytosol]

4. Citrate transport in via Zn complex
   Citrate [extracellular space] + H+ [extracellular space] + Zinc [extracellular space] → Citrate [cytosol] + H+ [cytosol] + Zinc [cytosol]

5. Cobalt (Co+2) transport via diffusion (extracellular to cytoplasm)
   Co2+ [cytosol] ⇌ Co2+ [extracellular space]
   Genes: corA [WP_002649760_1]

6. D-alanine transport via proton symport
   D-Alanine [extracellular space] + H+ [extracellular space] ⇌ D-Alanine [cytosol] + H+ [cytosol]

7. Dodecanoate transport via proton symport
   Dodecanoate (n-C12:0) [periplasm] + H+ [periplasm] → Dodecanoate (n-C12:0) [cytosol] + H+ [cytosol]

8. Iron (II) transport via ABC system
   ATP [cytosol] + H2O [cytosol] + Fe2+ [extracellular space] → ADP [cytosol] + Fe2+ [cytosol] + H+ [cytosol] + Phosphate [cytosol]
   Genes: feoB [WP_002645761_1] or obgE [WP_002648697_1] or hflX [WP_002648888_1] or (GmarT_RS21875 [WP_002645760_1] and feoB [WP_002645761_1])

9. D-fructose transport via PEP:Pyr PTS
   Phosphoenolpyruvate [cytosol] + D-Fructose [extracellular space] → D-Fructose 1-phosphate [cytosol] + Pyruvate [cytosol]
   Genes: GmarT_RS02165 [WP_002647279_1]

10. Galactarate transport in via proton symport
   H+ [extracellular space] + D Galactarate [extracellular space] → H+ [cytosol] + D Galactarate [cytosol]

11. D-galacturonate transport via proton symport, reversible
   D-Galacturonate [extracellular space] + H+ [extracellular space] ⇌ D-Galacturonate [cytosol] + H+ [cytosol]
   Genes: WP_081459607.1

12. D gluconate transport via proton symport
   H+ [extracellular space] + D Gluconate [extracellular space] → H+ [cytosol] + D Gluconate [cytosol]
   Genes: GmarT_RS21990 [WP_002645732_1]

13. D-gluconate transport via proton symport, reversible
   D-Gluconate [extracellular space] + H+ [extracellular space] ⇌ D-Gluconate [cytosol] + H+ [cytosol]
   Genes: GmarT_RS21990 [WP_002645732_1]

14. D-glucuronate transport via proton symport, reversible
   D-Glucuronate [extracellular space] + H+ [extracellular space] ⇌ D-Glucuronate [cytosol] + H+ [cytosol]
   Genes: WP_081459607.1

15. L glutamate transport via proton symport  reversible
   L-Glutamate [extracellular space] + H+ [extracellular space] ⇌ L-Glutamate [cytosol] + H+ [cytosol]
   Genes: GmarT_RS27680 [WP_002645465_1]

16. Glycerol-3-phosphate : phosphate antiporter
   Phosphate [cytosol] + Glycerol 3-phosphate [extracellular space] → Glycerol 3-phosphate [cytosol] + Phosphate [extracellular space]
   Genes: GmarT_RS00845 [WP_002648690_1]

17. Hexadecanoate transport via proton symport
   H+ [periplasm] + Hexadecanoate (n-C16:0) [periplasm] → H+ [cytosol] + Hexadecanoate (n-C16:0) [cytosol]

18. Hexanesulfonate transport via ABC system
   ATP [cytosol] + H2O [cytosol] + Hexanesulfonate [extracellular space] → ADP [cytosol] + H+ [cytosol] + Phosphate [cytosol] + Hexanesulfonate [cytosol]

19. L histidine reversible transport via proton symport
   H+ [extracellular space] + L-Histidine [extracellular space] ⇌ H+ [cytosol] + L-Histidine [cytosol]
   Genes: GmarT_RS23955 [WP_002649293_1]

20. Inositol transport in via proton symport
   H+ [extracellular space] + Myo-Inositol [extracellular space] ⇌ H+ [cytosol] + Myo-Inositol [cytosol]

21. Potassium transport via uniport (facilitated diffusion)
   Potassium [extracellular space] → Potassium [cytosol]
   Genes: GmarT_RS19555 [WP_002647615_1]

22. Malate HNa lactate antiporter
   L-Lactate [cytosol] + Sodium [cytosol] + 2 H+ [extracellular space] + L-Malate [extracellular space] → 2 H+ [cytosol] + L-Malate [cytosol] + L-Lactate [extracellular space] + Sodium [extracellular space]
   Genes: GmarT_RS06005 [WP_002649165_1]

23. MALTHPabc
   ATP [cytosol] + H2O [cytosol] + Maltoheptaose [extracellular space] → ADP [cytosol] + H+ [cytosol] + Maltoheptaose [cytosol] + Phosphate [cytosol]

24. Magnesium transport in/out via permease (no H+)
   Magnesium [extracellular space] → Magnesium [cytosol]
   Genes: mgtE [WP_002644210_1] or mgtE [WP_002649636_1] or corA [WP_002649760_1]

25. Manganese transport via ABC system, EC 3.6.3.35
   ATP [cytosol] + H2O [cytosol] + Mn2+ [extracellular space] → ADP [cytosol] + H+ [cytosol] + Mn2+ [cytosol] + Phosphate [cytosol]
   Genes: GmarT_RS02235 [WP_002647265_1] and GmarT_RS02230 [WP_002647266_1] and GmarT_RS02225 [WP_002647267_1] and GmarT_RS02220 [WP_002647268_1]

26. Manganese transport in via proton symport
   H+ [extracellular space] + Mn2+ [extracellular space] → H+ [cytosol] + Mn2+ [cytosol]
   Genes: GmarT_RS28815 [WP_002645042_1] or WP_002646945.1

27. Molybdate transport via ABC system, EC 3.6.3.29
   ATP [cytosol] + H2O [cytosol] + Molybdate [extracellular space] → ADP [cytosol] + H+ [cytosol] + Molybdate [cytosol] + Phosphate [cytosol]
   Genes: GmarT_RS12255 [WP_002646231_1] and GmarT_RS12250 [WP_002646232_1] and modA [WP_081459469_1]

28. NADH: quinone oxidoreductas, NQR-type
   4 H+ [cytosol] + Sodium [cytosol] + NADH [cytosol] + Ubiquinone-8 [cytosol] → NAD+ [cytosol] + Ubiquinol-8 [cytosol] + 3 H+ [periplasm] + Sodium [periplasm]
   Genes: GmarT_RS27225 [WP_002647406_1] and GmarT_RS27220 [WP_002647407_1] and GmarT_RS27210 [WP_002647409_1] and nqrF [WP_044238709_1] and nqrE [WP_044238765_1] and GmarT_RS27215 [WP_081459536_1]

29. Ammonia ireversible transport (periplasm)
   H+ [periplasm] + Ammonium [periplasm] → H+ [cytosol] + Ammonium [cytosol]
   Genes: amt [WP_002645380_1] or GmarT_RS24220 [WP_002647164_1]

30. O-antigen unit (O5) translocase
   H+ [periplasm] + Undecaprenyl diphosphate galactose-rhamnose-mannose-abequose-acetyl [cytosol] → H+ [cytosol] + Undecaprenyl diphosphate galactose-rhamnose-mannose-abequose-acetyl [periplasm]

31. O-antigen unit (O5) translocase
   Undecaprenyl diphosphate galactose-rhamnose-mannose-abequose-acetyl [periplasm] → Undecaprenyl diphosphate galactose-rhamnose-mannose-abequose-acetyl [extracellular space]

32. Octadecanoate transport via proton symport
   H+ [periplasm] + Octadecanoate (n-C18:0) [periplasm] → H+ [cytosol] + Octadecanoate (n-C18:0) [cytosol]

33. Octadecenoate transport via proton symport
   H+ [periplasm] + Octadecenoate (n-C18:1) [periplasm] → H+ [cytosol] + Octadecenoate (n-C18:1) [cytosol]

34. Phosphate transport via ABC system, EC 3.6.3.27
   ATP [cytosol] + H2O [cytosol] + Phosphate [extracellular space] → ADP [cytosol] + H+ [cytosol] + 2 Phosphate [cytosol]
   Genes: pstB [WP_002649219_1]

35. Phosphate transport in/out via three Na+ symporter
   3 Sodium [extracellular space] + Phosphate [extracellular space] → 3 Sodium [cytosol] + Phosphate [cytosol]
   Genes: WP_002649403.1

36. Raffinose transport in via proton symport
   H+ [extracellular space] + Raffinose [extracellular space] → H+ [cytosol] + Raffinose [cytosol]

37. D-ribose transport via ABC system, EC 3.6.3.17
   ATP [cytosol] + H2O [cytosol] + D-Ribose [extracellular space] → ADP [cytosol] + H+ [cytosol] + Phosphate [cytosol] + D-Ribose [cytosol]
   Genes: GmarT_RS27810 [WP_002645441_1] and WP_002645443.1 and GmarT_RS18685 [WP_002646319_1] and GmarT_RS06390 [WP_044238927_1]

38. Sulfate transport in via proton symport
   H+ [extracellular space] + Sulfate [extracellular space] → H+ [cytosol] + Sulfate [cytosol]
   Genes: GmarT_RS25600 [WP_002648922_1]

39. Taurine transport via ABC system, EC 3.6.3.36
   ATP [cytosol] + H2O [cytosol] + Taurine [extracellular space] → ADP [cytosol] + H+ [cytosol] + Phosphate [cytosol] + Taurine [cytosol]

40. Tetradecanoate transport via proton symport
   H+ [periplasm] + Tetradecanoate (n-C14:0) [periplasm] → H+ [cytosol] + Tetradecanoate (n-C14:0) [cytosol]

41. Urate permease
   H+ [extracellular space] + Urate [extracellular space] ⇌ H+ [cytosol] + Urate [cytosol]

42. D-xylose transport via ABC system
   ATP [cytosol] + H2O [cytosol] + D-Xylose [extracellular space] → ADP [cytosol] + H+ [cytosol] + Phosphate [cytosol] + D-Xylose [cytosol]
   Genes: GmarT_RS18690 [WP_002646318_1] and GmarT_RS18685 [WP_002646319_1] and WP_002646320.1

43. Copper transport via ABC system, EC 3.6.3.4
   ATP [cytosol] + H2O [cytosol] + Cu2+ [extracellular space] → ADP [cytosol] + Cu2+ [cytosol] + H+ [cytosol] + Phosphate [cytosol]

44. Copper export via ATPase, EC 3.6.3.4
   ATP [cytosol] + Cu2+ [cytosol] + H2O [cytosol] → ADP [cytosol] + H+ [cytosol] + Phosphate [cytosol] + Cu2+ [extracellular space]
   Genes: GmarT_RS23665 [WP_002647744_1] or GmarT_RS07355 [WP_052301246_1]

Subsystem: Transport